Terpenoid backbone biosynthesis in Gabonia massiliensis DSM 100571
Subsystem of AGORA2 Gabonia massiliensis DSM 100571, a genome-scale metabolic model of Gabonia massiliensis DSM 100571, version 2.01. It holds 11 reactions and 6 genes.
Reactions are grouped by the subsystem they have in other AGORA2 strains.

1. 1-deoxy-D-xylulose 5-phosphate synthase, EC 4.1.3.37
   Glyceraldehyde 3-phosphate + H+ + Pyruvate -> CO2 + 1-deoxy-D-xylulose 5-phosphate  (cytoplasm)
   Genes: BN2628_RS02240

2. 1-deoxy-D-xylulose reductoisomerase, reversible, EC 1.1.1.267
   1-deoxy-D-xylulose 5-phosphate + H+ + NADPH <-> 2-C-methyl-D-erythritol 4-phosphate + NADP+  (cytoplasm)
   Genes: BN2628_RS06355

3. 2-C-methyl-D-erythritol 4-phosphate cytidylyltransferase, EC 2.7.7.60
   2-C-methyl-D-erythritol 4-phosphate + CTP + H+ -> 4-(cytidine 5-diphospho)-2-C-methyl-D-erythritol + Diphosphate  (cytoplasm)
   Genes: BN2628_RS06685

4. 4-(cytidine 5-diphospho)-2-C-methyl-D-erythritol kinase, EC 2.7.1.148
   4-(cytidine 5-diphospho)-2-C-methyl-D-erythritol + ATP -> 2-phospho-4-(cytidine 5-diphospho)-2-C-methyl-D-erythritol + ADP + H+  (cytoplasm)
   Genes: BN2628_RS14220

5. 2-C-methyl-D-erythritol 2,4-cyclodiphosphate synthase, EC 4.6.1.12
   2-phospho-4-(cytidine 5-diphospho)-2-C-methyl-D-erythritol -> 2-C-methyl-D-erythritol 2,4-cyclodiphosphate + CMP  (cytoplasm)
   Genes: BN2628_RS12170

6. 2C-methyl-D-erythritol 2,4 cyclodiphosphate dehydratase, EC 1.17.7.1
   2-C-methyl-D-erythritol 2,4-cyclodiphosphate + NADH -> 1-hydroxy-2-methyl-2-(E)-butenyl 4-diphosphate + H2O + NAD+  (cytoplasm)

7. 1-hydroxy-2-methyl-2-(E)-butenyl 4-diphosphate reductase (dmpp), EC 1.17.1.2
   1-hydroxy-2-methyl-2-(E)-butenyl 4-diphosphate + H+ + NADH -> Dimethylallyl diphosphate + H2O + NAD+  (cytoplasm)
   Genes: BN2628_RS09895

8. isopentenyl-diphosphateNAD(P)+ oxidoreductase, EC 1.17.1.2
   1-hydroxy-2-methyl-2-(E)-butenyl 4-diphosphate + H+ + NADPH -> H2O + Isopentenyl diphosphate + NADP+  (cytoplasm)
   Genes: BN2628_RS09895

9. all-trans-Heptaprenyltransferase, EC 2.5.1.90
   all-trans-Heptaprenyl diphosphate + Isopentenyl diphosphate -> all-trans-Octaprenyl diphosphate + Diphosphate  (cytoplasm)

10. di-trans,poly-cis-Decaprenyl-diphosphate:isopentenyl-diphosphate, EC 2.5.1.31
   7 Isopentenyl diphosphate + trans,trans,cis-Geranylgeranyl diphosphate -> 7 Diphosphate + Undecaprenyl diphosphate  (cytoplasm)

11. prenyl transferase, EC 2.5.1.30
   Farnesyl diphosphate + 4 Isopentenyl diphosphate -> all-trans-Heptaprenyl diphosphate + 4 Diphosphate  (cytoplasm)